Urea cycle in Colletotrichum asianum

Class: Nitrogen metabolism. Proteins placed by automatic annotation (unreviewed entries).

Sub-pathway: L-ornithine and urea from L-arginine
Step 1 of 1: arginase (EC 3.5.3.1). Genes: GQ607_014965 (A0A8H3W0N1)
  L-arginine + H2O = urea + L-ornithine [RHEA:20569]
